Mapt
Organism: Rattus norvegicus (translated from human by orthology)
Evidence: text mining, prediction, high-throughput screens or automatic expansion of pathway diagrams; not curated as such by hand
Identifier: P19332
Protein name: Microtubule-associated protein tau

Text-mined or predicted regulation:
Phosphorylation at Ser204 by Gsk3b [Sparser; PMID 23036273, 9716264]; A6IFF8 [REACH; PMID 27720485]; Pla2g4a [REACH; PMID 22685677]
Phosphorylation at Thr492 by Mapt [REACH, Sparser; PMID 31680797, 31687413, 34060063, 34809709]; A6JJS2 [NCI-PID; PMID 9199504, 9202310]; App [Sparser; PMID 23430246, 28750690]; Mtor [REACH; PMID 33967735]; Taok2 [REACH, Sparser; PMID 29730992]
Phosphorylation at Tyr508 by A6J6S3 [REACH, Sparser; PMID 30538427, 33488497]; Abl1 [Sparser; PMID 32341125]; Fyn [REACH, Sparser; PMID 33488497]
Phosphorylation at Ser509 by Cdk5 [REACH; PMID 11086171]; Cdk1 [REACH; PMID 11086171]; Mapt [REACH; PMID 12903511]; Wwox [REACH; PMID 15126504]
Phosphorylation at Ser510 by Mapt [REACH; PMID 27078700, 7786411]; F7FJ32 [REACH; PMID 31548435]; Cdk1 [REACH; PMID 11086171]; A6K4L3 [REACH; PMID 20508838]; Med1 [Sparser; PMID 11696419]; A6IMG4 [Sparser; PMID 11696419]; Pebp1 [Sparser; PMID 11696419]; A6JFL8 [Sparser; PMID 8744404]
Phosphorylation at Ser513 by A6JJS2 [NCI-PID; PMID 9199504, 9202310]; App [Sparser; PMID 18978948, 28750690]; F7FJ32 [REACH; PMID 31548435]; Alk [REACH; PMID 33452442]; Mapt [REACH; PMID 30348994]; Mtor [REACH; PMID 34432352]; Reg1 [REACH; PMID 30092268]; Anxa1 [REACH; PMID 12226093]; Jun [REACH, Sparser; PMID 26944284]; Tmed9 [Sparser; PMID 27641626]; Lcn2 [Sparser; PMID 27641626]; Atp6v0d1 [Sparser; PMID 26944284]; Ptgs2 [REACH, Sparser; PMID 29245902]; Gpi [REACH; PMID 29245902]; Tnf [REACH; PMID 29245902]; Crp [REACH; PMID 25966642]; Prnp [REACH; PMID 17965932]; Cebpb [REACH; PMID 28280340]; Ins1 [REACH, Sparser; PMID 29743868]; A0A8I6G4B8 [REACH, Sparser; PMID 29743868]; Fgf2 [REACH; PMID 26696838]; Insr [REACH; PMID 29382127]
Phosphorylation at Thr516 by A6JJS2 [KEA, NCI-PID; PMID 17570479, 9199504, 9202310]; F7FJ32 [REACH; PMID 31548435]; Chek1 [REACH, Sparser; PMID 23550703]; Mapt [REACH; PMID 30348994]; App [Sparser; PMID 30123109]; Reg1 [REACH; PMID 30092268]; Anxa1 [REACH; PMID 12226093]; Jun [REACH, Sparser; PMID 26944284]; Tmed9 [Sparser; PMID 27641626]; Lcn2 [Sparser; PMID 27641626]; Atp6v0d1 [Sparser; PMID 26944284]
Phosphorylation at Thr523 by App [REACH, Sparser; PMID 23020770, 28790888]; A6IFF8 [REACH, Sparser; PMID 27720485]; Wwox [REACH; PMID 15126504]
Phosphorylation at Ser525 by A6IFF8 [REACH; PMID 27720485]; Pla2g4a [REACH; PMID 22685677]
Phosphorylation at Thr542 by App [REACH, Sparser; PMID 19520166, 24188406, 27023670, 28750690]; Mapt [REACH; PMID 35087520, 7786411]; A6IFF8 [REACH; PMID 27720485]; Prkcg [REACH; PMID 31441725]; Tmed9 [Sparser; PMID 16697218]; Lcn2 [Sparser; PMID 16697218]; Wwox [REACH; PMID 15126504]; Hdac6 [REACH; PMID 18636984]; Dusp22 [REACH; PMID 34654479]
Phosphorylation at Ser546 by Tmed9 [Sparser; PMID 27641626]; Lcn2 [Sparser; PMID 27641626]
Phosphorylation at Ser573 by F2r [REACH, Sparser; PMID 21248138, 22952452, 27023670, 27708431, 32169355, 32747449, 32851560]; Brsk1 [NCI-PID, REACH, Sparser; PMID 15705853, 17482548, 23583109, 27768972]; Brsk2 [NCI-PID, REACH, Sparser; PMID 15705853, 17482548, 23583109, 27768972]; Alk [REACH; PMID 33452442]; Mtor [Sparser; PMID 27693185]; Ywhaz [REACH; PMID 24367683]; App [REACH; PMID 23020770]; Epha5 [REACH; PMID 25332170]; Sst [REACH, Sparser; PMID 18438934]; Stk11 [REACH; PMID 27768972]; Casz1 [REACH; PMID 23230430]; Acr [REACH; PMID 33421551]; Egr1 [REACH; PMID 31918655]; Tcf21 [Sparser; PMID 32169355]; Fyn [Sparser; PMID 31524157]
Phosphorylation at Ser667 by F2r [REACH, Sparser; PMID 21248138, 27023670, 32169355]; A0A0G2K8L3 [Sparser; PMID 23550703]; Alk [REACH; PMID 33452442]; Mapt [REACH; PMID 33829643]; Mtor [Sparser; PMID 26639036]
Phosphorylation at Tyr705 by A6J6S3 [REACH, Sparser; PMID 20110615, 30538427, 33488497]; Fyn [REACH, Sparser; PMID 20110615, 33488497]
Phosphorylation at Ser707 by Mapt [REACH, Sparser; PMID 21644996, 27078700, 31680797, 33091110]; App [REACH, Sparser; PMID 24188406, 28790888]; F7FJ32 [REACH; PMID 31548435]; A6IFF8 [REACH; PMID 27720485]; Cdk1 [REACH; PMID 11086171]; Lrrk2 [REACH; PMID 24165324]; Alk [REACH; PMID 33452442]; Acr [REACH; PMID 33421551]; Crp [REACH; PMID 25966642]; A6J6S3 [REACH; PMID 28877763]; C1ql1 [REACH; PMID 27752081]; Rock1 [REACH; PMID 27221467]; Cd2ap [REACH; PMID 32050516]; Dkk1 [Sparser; PMID 26819000]
Phosphorylation at Ser711 by Mapt [REACH; PMID 7786411]; Ptgs2 [REACH; PMID 29245902]; Gpi [REACH; PMID 29245902]; Tnf [REACH; PMID 29245902]
Phosphorylation at Ser715 by Alk [REACH; PMID 33452442]; Mapt [REACH, Sparser; PMID 33091110]; Acr [REACH; PMID 33421551]; Tmed9 [Sparser; PMID 27641626]; Lcn2 [Sparser; PMID 27641626]; A6J6S3 [REACH; PMID 28877763]; Cd2ap [REACH; PMID 32050516]
Phosphorylation at Ser724 by Mapt [REACH; PMID 25815351]; App [Sparser; PMID 26118757]
Phosphorylation at Ser727 by Fyn [Sparser; PMID 27693185, 31524157]; Calm2 [REACH; PMID 12464279]; Calm2-ps2 [REACH; PMID 12464279]; A0A8I6B409 [REACH; PMID 12464279]; Calm1 [REACH; PMID 12464279]
Phosphorylation at Ser733 by Mapk12 [NCI-PID; PMID 9199504, 9202310]; A6JJS2 [NCI-PID; PMID 9199504, 9202310]; App [REACH, Sparser; PMID 19781645, 32046944]; Cdk1 [REACH; PMID 11086171]; Mapt [REACH; PMID 27078700]; Rhoa [REACH; PMID 32046944]; Apcs [Sparser; PMID 9199504]